Organism: Saccharum spontaneum
Source: MapMan bin assignment (PLAZA 5.0)

Nucleocytoplasmic transport (215):
Sspon.05G0031110-1C, Sspon.03G0039780-1C, Sspon.06G0020080-3D, Sspon.08G0012680-2D, Sspon.06G0017780-2B, Sspon.07G0001630-2B, Sspon.04G0034250-1C, Sspon.01G0036290-1B, Sspon.08G0026340-1P, Sspon.03G0008300-1T, Sspon.04G0018880-2D, Sspon.07G0010060-1A, Sspon.06G0018790-2B, Sspon.08G0012680-1A, Sspon.06G0027550-2D, Sspon.03G0008300-1A, Sspon.06G0032250-2D, Sspon.02G0029040-1A, Sspon.07G0010060-1T, Sspon.02G0020060-2C, Sspon.01G0033570-2P, Sspon.02G0050630-1C, Sspon.07G0019960-2C, Sspon.03G0028150-1B, Sspon.08G0024960-1C,
Sspon.02G0050630-2D, Sspon.01G0036450-1B, Sspon.03G0028150-2C, Sspon.06G0017780-3D, Sspon.04G0002700-2C, Sspon.01G0019410-2C, Sspon.03G0006590-2C, Sspon.02G0020060-3D, Sspon.02G0020060-1A, Sspon.08G0022670-2C, Sspon.04G0007410-1A, Sspon.01G0035370-1B, Sspon.08G0024960-2D, Sspon.02G0003410-1A, Sspon.04G0023550-2C, Sspon.08G0026320-1C, Sspon.01G0009750-1A, Sspon.07G0004030-2B, Sspon.07G0012910-1T, Sspon.03G0014660-2B, Sspon.03G0014630-2B, Sspon.03G0035170-3D, Sspon.01G0062050-1D, Sspon.02G0001430-4P, Sspon.07G0030170-2D,
Sspon.07G0012910-1P, Sspon.04G0012330-2C, Sspon.02G0013490-1A, Sspon.04G0007400-2D, Sspon.01G0043920-1B, Sspon.01G0037900-1B, Sspon.05G0008570-1A, Sspon.01G0026260-1A, Sspon.07G0004030-1A, Sspon.03G0010510-1A, Sspon.01G0025850-3C, Sspon.07G0038600-1D, Sspon.04G0012330-1A, Sspon.02G0029040-2B, Sspon.01G0035370-3D, Sspon.01G0019430-1A, Sspon.03G0011160-3C, Sspon.03G0040670-1C, Sspon.04G0008320-1A, Sspon.04G0024560-1B, Sspon.03G0002330-1A, Sspon.04G0008350-2C, Sspon.02G0000770-3D, Sspon.01G0036290-1P, Sspon.08G0021410-1B,
Sspon.03G0014290-2B, Sspon.01G0033570-2D, Sspon.01G0035370-2C, Sspon.03G0035170-1B, Sspon.04G0031220-1C, Sspon.03G0011160-4D, Sspon.02G0000420-1A, Sspon.04G0002700-1A, Sspon.06G0018790-1A, Sspon.01G0026260-2B, Sspon.08G0012420-1A, Sspon.02G0029040-3C, Sspon.02G0000830-1A, Sspon.08G0017790-1B, Sspon.07G0037910-1D, Sspon.05G0031110-1P, Sspon.06G0026490-1B, Sspon.07G0019960-1P, Sspon.03G0008300-2B, Sspon.04G0008350-1A, Sspon.07G0019960-1A, Sspon.01G0037900-2C, Sspon.03G0023370-1A, Sspon.01G0016370-2D, Sspon.04G0003730-1A,
Sspon.04G0034260-1T, Sspon.08G0012420-2B, Sspon.01G0019440-1A, Sspon.03G0010240-3C, Sspon.04G0023550-1B, Sspon.08G0022640-1B, Sspon.01G0019430-2D, Sspon.03G0008300-4D, Sspon.02G0003410-2B, Sspon.02G0000770-1A, Sspon.03G0008300-3C, Sspon.03G0023370-3C, Sspon.02G0013490-3D, Sspon.01G0006860-1A, Sspon.06G0008060-2B, Sspon.02G0034720-2C, Sspon.01G0019480-3C, Sspon.06G0020080-2C, Sspon.01G0036290-2C, Sspon.08G0022670-1B, Sspon.02G0000770-2B, Sspon.03G0035170-1T, Sspon.03G0014660-1A, Sspon.07G0004030-3D, Sspon.06G0029900-1C,
Sspon.07G0038610-1D, Sspon.04G0022560-1B, Sspon.03G0002330-3D, Sspon.01G0016370-1A, Sspon.01G0026910-1A, Sspon.04G0008380-3D, Sspon.08G0026320-2D, Sspon.03G0010240-4D, Sspon.04G0031220-2D, Sspon.04G0024560-2T, Sspon.01G0004090-1A, Sspon.03G0002330-2B, Sspon.01G0033570-1P, Sspon.05G0031110-2D, Sspon.01G0037900-3D, Sspon.06G0020080-1B, Sspon.07G0010120-1A, Sspon.01G0009750-3D, Sspon.02G0000830-2D, Sspon.03G0010510-3D, Sspon.08G0017790-2D, Sspon.07G0010120-2B, Sspon.01G0025850-1A, Sspon.07G0012910-3C, Sspon.07G0030360-1C,
Sspon.08G0022670-3D, Sspon.02G0059770-1D, Sspon.02G0003410-3C, Sspon.03G0014630-1A, Sspon.03G0010240-2B, Sspon.03G0010240-1A, Sspon.01G0006860-1P, Sspon.03G0035170-2C, Sspon.07G0012540-4D, Sspon.01G0036280-1P, Sspon.01G0019410-1A, Sspon.04G0002700-3D, Sspon.06G0032250-1C, Sspon.02G0029040-4D, Sspon.03G0028150-3D, Sspon.02G0010740-2C, Sspon.03G0023370-2B, Sspon.03G0014660-3C, Sspon.07G0012910-1A, Sspon.01G0026910-2C, Sspon.03G0032390-1B, Sspon.02G0054400-1C, Sspon.02G0000420-2D, Sspon.04G0034260-1C, Sspon.02G0020070-2C,
Sspon.02G0034720-1B, Sspon.08G0026340-1C, Sspon.01G0046700-2D, Sspon.03G0006590-1A, Sspon.05G0008690-1A, Sspon.07G0012540-1A, Sspon.03G0011160-1A, Sspon.01G0051260-1C, Sspon.02G0055370-1D, Sspon.05G0030600-2C, Sspon.01G0046700-1B, Sspon.04G0024560-1T, Sspon.06G0008060-1A, Sspon.01G0033570-1A, Sspon.07G0010060-2B, Sspon.02G0020070-1A, Sspon.07G0012540-2B, Sspon.04G0035840-1D, Sspon.04G0002570-3D, Sspon.01G0025850-2B, Sspon.02G0010740-1A, Sspon.02G0046390-1C, Sspon.06G0008060-1P, Sspon.03G0010510-2C, Sspon.05G0030610-1B,
Sspon.04G0015440-1A, Sspon.01G0028820-1A, Sspon.07G0012540-3C, Sspon.02G0049270-1C, Sspon.05G0008570-2D, Sspon.06G0008060-3C, Sspon.01G0028820-2C, Sspon.01G0036450-2D, Sspon.04G0024560-2C, Sspon.08G0021410-2C, Sspon.02G0013490-2B, Sspon.01G0009750-2B, Sspon.03G0011160-2B, Sspon.07G0030170-1C, Sspon.08G0021410-3D

MapMan bin: Protein translocation > nucleus
Identifier: 23.5
Parent bin: Protein translocation
Child terms with annotated genes: Protein translocation > nucleus > nucleocytoplasmic transport (215)
